A KEGG organism pathway
Organism: Aerococcus loyolae (Prokaryotes > Bacteria > Bacilli > Aerococcus)
Projected from a reference pathway through KEGG orthologs, so not all of it need apply to this organism.

[Reactions]
  6-(Hydroxymethyl)-7,8-dihydropterin => 6-Hydroxymethyl-7,8-dihydropterin diphosphate. ATP + 6-(Hydroxymethyl)-7,8-dihydropterin <=> AMP + 6-Hydroxymethyl-7,8-dihydropterin diphosphate (R03503, EC 2.7.6.3). Catalysed by 2-amino-4-hydroxy-6-hydroxymethyldihydropteridine diphosphokinase: folK (CJ190_004535).
  6-(Hydroxymethyl)-7,8-dihydropterin => Dihydropteroate. 6-(Hydroxymethyl)-7,8-dihydropterin + 4-Aminobenzoate <=> Dihydropteroate + H2O (R03066, EC 2.5.1.15). Catalysed by dihydropteroate synthase: folP (CJ190_004530).
  6-Hydroxymethyl-7,8-dihydropterin diphosphate => Dihydropteroate. 6-Hydroxymethyl-7,8-dihydropterin diphosphate + 4-Aminobenzoate <=> Diphosphate + Dihydropteroate (R03067, EC 2.5.1.15). Catalysed by dihydropteroate synthase: folP.
  Dihydropteroate => Dihydrofolate. ATP + Dihydropteroate + L-Glutamate <=> ADP + Orthophosphate + Dihydrofolate (R02237, EC 6.3.2.12, 6.3.2.17). Catalysed by dihydrofolate synthase / folylpolyglutamate synthase: CJ190_006500.
  Dihydrofolate <=> Tetrahydrofolate. Tetrahydrofolate + NAD+ <=> Dihydrofolate + NADH + H+ (R00936, EC 1.5.1.3). Catalysed by dihydrofolate reductase: CJ190_004415.
  Dihydrofolate <=> Tetrahydrofolate. Tetrahydrofolate + NADP+ <=> Dihydrofolate + NADPH + H+ (R00939, EC 1.5.1.3). Catalysed by dihydrofolate reductase: CJ190_004415.
  Dihydrofolate <=> Folate. Dihydrofolate + NAD+ <=> Folate + NADH + H+ (R02235, EC 1.5.1.3). Catalysed by dihydrofolate reductase: CJ190_004415.
  Folate => Tetrahydrofolate. Tetrahydrofolate + 2 NAD+ <=> Folate + 2 NADH + 2 H+ (R00937, EC 1.5.1.3). Catalysed by dihydrofolate reductase: CJ190_004415.
  Tetrahydrofolate <=> THF-L-glutamate. ATP + Tetrahydrofolate + L-Glutamate <=> ADP + Orthophosphate + THF-L-glutamate (R00942, EC 6.3.2.17). Catalysed by dihydrofolate synthase / folylpolyglutamate synthase: CJ190_006500.
  Folate => Tetrahydrofolate. Tetrahydrofolate + 2 NADP+ <=> Folate + 2 NADPH + 2 H+ (R00940, EC 1.5.1.3). Catalysed by dihydrofolate reductase: CJ190_004415.
  Dihydrofolate <=> Folate. Dihydrofolate + NADP+ <=> Folate + NADPH + H+ (R02236, EC 1.5.1.3). Catalysed by dihydrofolate reductase: CJ190_004415.
  7,8-Dihydrobiopterin => Tetrahydrobiopterin. Tetrahydrobiopterin + NADP+ <=> 7,8-Dihydrobiopterin + NADPH + H+ (R11765, EC 1.5.1.3). Catalysed by dihydrofolate reductase: CJ190_004415.
  THF-polyglutamate <=> THF-polyglutamate. ATP + THF-polyglutamate(n) + L-Glutamate <=> ADP + Orthophosphate + THF-polyglutamate(n+1) (R04241, EC 6.3.2.17). Catalysed by dihydrofolate synthase / folylpolyglutamate synthase: CJ190_006500.

[Compounds on the reference map, across all species]
GTP; Tetrahydrofolate; 5-Phospho-alpha-D-ribose 1-diphosphate; 4-Hydroxybenzoate; Chorismate; Glycolaldehyde; Dihydrobiopterin; Tetrahydrobiopterin; Dihydrofolate; Folate; 4-Aminobenzoate; Sepiapterin; Dihydropteroate; 5,6,7,8-Tetrahydromethanopterin; 6-(Hydroxymethyl)-7,8-dihydropterin; 2,5-Diamino-6-(5-phospho-D-ribosylamino)pyrimidin-4(3H)-one; Pyrimidodiazepine; 7,8-Dihydrobiopterin; THF-polyglutamate; 6-Pyruvoyltetrahydropterin; 6-Lactoyl-5,6,7,8-tetrahydropterin; 6-Hydroxymethyl-7,8-dihydropterin diphosphate; 7,8-Dihydroneopterin; 7,8-Dihydroneopterin 3'-triphosphate; Formamidopyrimidine nucleoside triphosphate; 2,5-Diaminopyrimidine nucleoside triphosphate; Molybdopterin; Dihydroneopterin phosphate; Neopterin; 7,8-Dihydromethanopterin; 2,5-Diamino-6-(5'-triphosphoryl-3',4'-trihydroxy-2'-oxopentyl)-amino-4-oxopyrimidine; Biopterin; THF-L-glutamate; 4-Amino-4-deoxychorismate; 4a-Hydroxytetrahydrobiopterin; 7-Cyano-7-carbaguanine; 7-Aminomethyl-7-carbaguanine; Molybdoenzyme molybdenum cofactor; Precursor Z; Tetrahydrosarcinapterin; Adenylated molybdopterin; Guanylyl molybdenum cofactor; 6-Carboxy-5,6,7,8-tetrahydropterin; 7-Carboxy-7-carbaguanine; L-threo-Tetrahydrobiopterin; 4-(beta-D-Ribofuranosyl)aniline 5'-phosphate; N-[(7,8-Dihydropterin-6-yl)methyl]-4-(beta-D-ribofuranosyl)aniline 5'-phosphate; 7,8-Dihydroneopterin 2'-phosphate; 7,8-Dihydroneopterin 2',3'-cyclic phosphate; 5,6,7,8-Tetrahydromonapterin; 7,8-Dihydromonapterin; 7,8-Dihydroxanthopterin; 7,8-Dihydromonapterin 3'-triphosphate; 4-(beta-D-Ribofuranosyl)phenol 5'-phosphate; (8S)-3',8-Cyclo-7,8-dihydroguanosine 5'-triphosphate; Cytidylyl molybdenum cofactor; Thio-molybdenum cofactor; 6-(1'-Hydroxy-2'-oxopropyl)-tetrahydropterin

Name of this pathway: Folate biosynthesis - Aerococcus loyolae
KEGG pathway aloy00790
Class: Metabolism > Metabolism of cofactors and vitamins

[Related pathways]
  Purine metabolism; Benzoate degradation; Phenylalanine, tyrosine and tryptophan biosynthesis; One carbon pool by folate; Methane metabolism
